A KEGG organism pathway
Organism: Schaalia odontolytica (Prokaryotes > Bacteria > Actinomycetota > Schaalia)
Derived from the reference map by orthology, which does not show that the pathway is active here.

## Reactions
  L-Tyrosine <=> 3-(4-Hydroxyphenyl)pyruvate. L-Tyrosine + 2-Oxoglutarate <=> 3-(4-Hydroxyphenyl)pyruvate + L-Glutamate (R00734, EC 2.6.1.1, 2.6.1.9). Catalysed by aspartate aminotransferase: FBF35_02155; histidinol-phosphate aminotransferase: hisC (FBF35_09975).

The pathway described above: Tyrosine metabolism - Schaalia odontolytica
KEGG pathway soo00350
Class: Metabolism > Amino acid metabolism
